N-acetylneuraminate degradation in Streptomyces smaragdinus

Class: Amino-sugar metabolism. Proteins placed by automatic annotation (unreviewed entries).

Sub-pathway: D-fructose 6-phosphate from N-acetylneuraminate
Step 5 of 5: glucosamine-6-phosphate deaminase (EC 3.5.99.6). Genes: nagB (SRB5_37680, A0A7K0CJI2)
  alpha-D-glucosamine 6-phosphate + H2O = beta-D-fructose 6-phosphate + NH4(+) [RHEA:12172]
